Galactose metabolism in Actinobacillus delphinicola

Class: Carbohydrate metabolism. Proteins placed by automatic annotation (unreviewed entries).

Member: UDP-glucose 4-epimerase (EC 5.1.3.2). Genes: galE (NCTC12871_01623, A0A448TVZ5)
  UDP-alpha-D-glucose = UDP-alpha-D-galactose [RHEA:22168]
